Organism: Trifolium pratense
Source: MapMan bin assignment (PLAZA 5.0)

Subgroup 1 (3):
TPR.G32719 TPR.G4442 TPR.G26840

Subgroup 2 (9):
TPR.G38335, TPR.G28884, TPR.G25636, TPR.G33549, TPR.G27509, TPR.G3257, TPR.G36279, TPR.G32105, TPR.G32081

Subgroup 3 (6):
TPR.G15991 TPR.G16003 TPR.G28867 TPR.G30706 TPR.G31411 TPR.G3754

Subgroup 4 (1):
TPR.G2103

MapMan bin: Lipid metabolism > lipid degradation > triacylglycerol lipase activities > diacyl-/triacylglycerol lipase activities
Identifier: 5.7.1.2
Parent bin: Lipid metabolism > lipid degradation > triacylglycerol lipase activities
Child terms with annotated genes: Lipid metabolism > lipid degradation > triacylglycerol lipase activities > diacyl-/triacylglycerol lipase activities > lipase (Patatin/SDP) (3); Lipid metabolism > lipid degradation > triacylglycerol lipase activities > diacyl-/triacylglycerol lipase activities > lipase (LIP) (9); Lipid metabolism > lipid degradation > triacylglycerol lipase activities > diacyl-/triacylglycerol lipase activities > lipase (OBL) (6); Lipid metabolism > lipid degradation > triacylglycerol lipase activities > diacyl-/triacylglycerol lipase activities > lipase (ATGL) (1)
